Pathway: Pinene, camphor and geraniol degradation - Sphingomonas piscis
KEGG pathway spii00907
Organism: Sphingomonas piscis (Prokaryotes > Bacteria > Alphaproteobacteria > Sphingomonas)
Derived from the reference map by orthology, which does not show that the pathway is active here.
Class: Metabolism > Metabolism of terpenoids and polyketides

[Reactions]
(2E)-5-Methylhexa-2,4-dienoyl-CoA => 3-Hydroxy-5-methylhex-4-enoyl-CoA. (2E)-5-Methylhexa-2,4-dienoyl-CoA + H2O <=> 3-Hydroxy-5-methylhex-4-enoyl-CoA (R08093, EC 4.2.1.17). Catalysed by enoyl-CoA hydratase: G7077_04190.
cis-2-Methyl-5-isopropylhexa-2,5-dienoyl-CoA => 3-Hydroxy-2,6-dimethyl-5-methylene-heptanoyl-CoA. cis-2-Methyl-5-isopropylhexa-2,5-dienoyl-CoA + H2O <=> 3-Hydroxy-2,6-dimethyl-5-methylene-heptanoyl-CoA (R06411, EC 4.2.1.17). Catalysed by enoyl-CoA hydratase: G7077_04190.
trans-2-Methyl-5-isopropylhexa-2,5-dienoyl-CoA => 3-Hydroxy-2,6-dimethyl-5-methylene-heptanoyl-CoA. trans-2-Methyl-5-isopropylhexa-2,5-dienoyl-CoA + H2O <=> 3-Hydroxy-2,6-dimethyl-5-methylene-heptanoyl-CoA (R06412, EC 4.2.1.17). Catalysed by enoyl-CoA hydratase: G7077_04190.
